RNA processing > RNA surveillance > exosome complex > associated co-factor activities > SUPERKILLER (SKI) regulation complex > component SKI8/VIP3
Secale cereale, MapMan bin assignment (PLAZA 5.0)

Identifier: 16.4.1.2.6.3
Parent bin: RNA processing > RNA surveillance > exosome complex > associated co-factor activities > SUPERKILLER (SKI) regulation complex

Genes assigned to this bin (1):
- GWHGASIY019588
